Autophagy - other - Eptesicus fuscus (big brown bat)
KEGG pathway efus04136
Organism: Eptesicus fuscus (big brown bat) (Eukaryotes > Animals > Mammals > Chiroptera)
Projected from a reference pathway through KEGG orthologs, so not all of it need apply to this organism.
Class: Cellular Processes > Transport and catabolism

Autophagy is a degradative pathway for the removal of cytoplasmic materials in eukaryotic cells, and is characterized by the formation of a double-membrane structure called the autophagosome, either in a housekeeping capacity or during stress and senescence. The process of autophagy could be divided into several stages: induction, vesicle nucleation, elongation and closure, and fusion and digestion. Most essential autophagic machineries are conserved throughout eukaryotes (see map04140 for animals and map04138 for fungi). This map is for other eukaryotes including plants and protists, where autophagy related genes (ATGs) play similar roles in the life cycle. However, autophagy has been relatively less studied in lower eukaryotes.

Interactions and regulation (reference wiring, genes placed by orthology):
* Key: -> activation, -| inhibition, => induced expression, =| repressed expression, --- binding, -+- dissociation, ..> indirect effect, -/- lost interaction, ... state change.
* RPTOR --- MTOR
* MTOR --- MLST8
* the complex of RPTOR + MTOR + MLST8 -| the complex of ULK2 + ATG13 + ATG101 (phosphorylation)
* the complex of RPTOR + MTOR + MLST8 -> IGBP1/103292984 [IGBP1]
* IGBP1/103292984 [IGBP1] -> PPP2CB/103286718 [PPP2C]
* PPP2CB/103286718 [PPP2C] -| the complex of ULK2 + ATG13 + ATG101 (dephosphorylation)
* ULK2 -> ATG13
* ATG13 --- ATG101
* PIK3C3 -> 1-Phosphatidyl-D-myo-inositol (phosphorylation)
* ATG10 -> ATG12
* ATG5 --- ATG12
* ATG16L1 --- the complex of ATG12 + ATG5
* the complex of ATG16L1 + ATG12 + ATG5 -> GABARAPL2 group (GABARAPL2, GABARAPL1, GABARAP, 129150724 [GABARAP], 129151270 [GABARAP]) (indirect effect)
* the complex of ATG16L1 + ATG12 + ATG5 -> ATG3
* ATG3 -> GABARAPL2 group
* ATG4B group (ATG4B, ATG4C, ATG4A, ATG4D) -> GABARAPL2 group
* ATG4B group -| the complex of GABARAPL2 group + Phosphatidylethanolamine
* ATG7 -> ATG12; GABARAPL2 group

Genes:
* PIK3C3 (103303864): phosphatidylinositol 3-kinase catalytic subunit type 3 [K00914; EC 2.7.1.137]
* 103286718: serine/threonine-protein phosphatase 2A catalytic subunit alpha isoform isoform X1 [K04382; EC 3.1.3.16]
* PPP2CB (103290347): serine/threonine-protein phosphatase 2A catalytic subunit beta isoform isoform X1 [K04382; EC 3.1.3.16]
* MTOR (103295323): serine/threonine-protein kinase mTOR [K07203; EC 2.7.11.1]
* RPTOR (103298364): regulatory-associated protein of mTOR isoform X1 [K07204]
* MLST8 (103290506): target of rapamycin complex subunit LST8 [K08266]
* ULK2 (103299404): serine/threonine-protein kinase ULK2 isoform X1 [K08269; EC 2.7.11.1]
* ATG13 (103290844): autophagy-related protein 13 isoform X1 [K08331]
* PIK3R4 (103296619): phosphoinositide 3-kinase regulatory subunit 4 [K08333; EC 2.7.11.1]
* 103287555: beclin-2-like [K08334]
* BECN1 (103293073): beclin-1 [K08334]
* BECN2 (129148305): beclin-2 [K08334]
* ATG12 (103288780): ubiquitin-like protein ATG12 isoform X1 [K08336]
* ATG7 (103299514): ubiquitin-like modifier-activating enzyme ATG7 isoform X2 [K08337]
* ATG5 (103298341): autophagy protein 5 isoform X1 [K08339]
* GABARAPL2 (103284380): gamma-aminobutyric acid receptor-associated protein-like 2 [K08341]
* GABARAPL1 (103285084): gamma-aminobutyric acid receptor-associated protein-like 1 [K08341]
* GABARAP (103296928): gamma-aminobutyric acid receptor-associated protein [K08341]
* 129150724: gamma-aminobutyric acid receptor-associated protein-like 2 [K08341]
* 129151270: gamma-aminobutyric acid receptor-associated protein-like 1 [K08341]
* ATG4B (103283258): cysteine protease ATG4B isoform X1 [K08342; EC 3.4.22.-]
* ATG4C (103284083): cysteine protease ATG4C [K08342; EC 3.4.22.-]
* ATG4A (103299463): cysteine protease ATG4A isoform X1 [K08342; EC 3.4.22.-]
* ATG4D (103301127): cysteine protease ATG4D isoform X1 [K08342; EC 3.4.22.-]
* ATG3 (103290678): ubiquitin-like-conjugating enzyme ATG3 [K08343]
* 103292984: immunoglobulin-binding protein 1-like isoform X1 [K17606]
* IGBP1 (103299102): immunoglobulin-binding protein 1 isoform X1 [K17606]
* ATG10 (103305241): ubiquitin-like-conjugating enzyme ATG10 isoform X1 [K17888]
* ATG16L1 (103283205): autophagy-related protein 16-1 isoform X2 [K17890]
* ATG2B (103298053): autophagy-related protein 2 homolog B isoform X1 [K17906]
* ATG2A (103302062): autophagy-related protein 2 homolog A isoform X1 [K17906]
* ATG9A (103289297): autophagy-related protein 9A isoform X1 [K17907]
* ATG9B (103301780): autophagy-related protein 9B [K17907]
* WIPI1 (103293111): WD repeat domain phosphoinositide-interacting protein 1 isoform X1 [K17908]
* WIPI2 (103299156): WD repeat domain phosphoinositide-interacting protein 2 isoform X3 [K17908]
* ATG101 (103285310): autophagy-related protein 101 [K19730]
